Organism: Tripterygium wilfordii
Source: MapMan bin assignment (PLAZA 5.0)

Genes assigned to this bin (3):
- TWI12G0680
- TWI56G0005
- TWI36G0449

MapMan bin: Cytoskeleton organisation > microtubular network > Kinesin microtubule-based motor protein activities > motor protein (Kinesin-4)
Identifier: 20.1.3.3
Parent bin: Cytoskeleton organisation > microtubular network > Kinesin microtubule-based motor protein activities
